Protein lipoylation via endogenous pathway in Orbilia oligospora ATCC 24927

Class: Protein modification. Proteins placed by automatic annotation (unreviewed entries).

Sub-pathway: protein N(6)-(lipoyl)lysine from octanoyl-[acyl-carrier-protein]
Step 2 of 2: lipoyl synthase (EC 2.8.1.8). Genes: AOL_s00079g131 (G1XD28)
  [[Fe-S] cluster scaffold protein carrying a second [4Fe-4S](2+) cluster] + N(6)-octanoyl-L-lysyl-[protein] + 2 oxidized [2Fe-2S]-[ferredoxin] + 2 S-adenosyl-L-methionine + 4 H(+) = [[Fe-S] cluster scaffold protein] + N(6)-[(R)-dihydrolipoyl]-L-lysyl-[protein] + 4 Fe(3+) + 2 hydrogen sulfide + 2 5'-deoxyadenosine + 2 L-methionine + 2 reduced [2Fe-2S]-[ferredoxin] [RHEA:16585]

Not placed at a step:
Other members. Genes: AOL_s00079g226 (G1XCQ6)
